Organism: Oryza glaberrima
Source: OglaberrimaCyc enzyme list, placed on PMN pathways by enzyme name (computationally predicted pathway/genome database)

Reaction steps:
1. a triacyl-sn-glycerol + H2O => a 1,2-diacyl-sn-glycerol + a fatty acid + H+ (EC 3.1.1.34, 3.1.1.3)
   enzyme: TriacylGlycerol Lipase, encoded by ORGLA04G0238700, ORGLA11G0014700
   enzyme: TGL1, encoded by ORGLA04G0243100, ORGLA01G0040500, ORGLA04G0186900, ORGLA04G0195800, ORGLA06G0252700, ORGLA03G0415800, ORGLA04G0152700, ORGLA01G0401000, ORGLA12G0160000, ORGLA12G0141200, ORGLA04G0046400, ORGLA12G0077900, ORGLA12G0015600, ORGLA03G0386600, ORGLA11G0092100, ORGLA10G0137500, ORGLA10G0110300, ORGLA10G0118400, ORGLA10G0099200, ORGLA03G0351600, ORGLA10G0017300, ORGLA09G0164000, ORGLA09G0137100, ORGLA09G0142700, ORGLA03G0275400, ORGLA03G0225700, ORGLA03G0225800, ORGLA09G0012800, ORGLA09G0013100, ORGLA09G0017200, ORGLA09G0001100, ORGLA03G0186100, ORGLA03G0143800, ORGLA08G0021500, ORGLA08G0003400, ORGLA07G0199900, ORGLA07G0168600, ORGLA07G0175400, ORGLA03G0047300, ORGLA03G0055200, ORGLA02G0324500, ORGLA02G0292500, ORGLA02G0269200, ORGLA02G0275000, ORGLA02G0257600, ORGLA06G0235800, ORGLA02G0235100, ORGLA02G0235200, ORGLA02G0225700, ORGLA02G0209100, ORGLA06G0182700, ORGLA06G0183700, ORGLA06G0171600, ORGLA02G0136200, ORGLA02G0146900, ORGLA02G0115000, ORGLA02G0115500, ORGLA02G0115600, ORGLA02G0115800, ORGLA06G0153800, ORGLA06G0127000, ORGLA06G0127100, ORGLA06G0080800, ORGLA02G0062600, ORGLA02G0062700, ORGLA06G0093100, ORGLA06G0065700, ORGLA02G0000800, ORGLA06G0078300, ORGLA02G0007200, ORGLA01G0382700, ORGLA06G0031700, ORGLA06G0032400, ORGLA01G0345900, ORGLA01G0300200, ORGLA05G0201300, ORGLA05G0172600, ORGLA05G0145600, ORGLA01G0252400, ORGLA01G0258600, ORGLA05G0129800, ORGLA12G0206400, ORGLA01G0243700, ORGLA01G0224700, ORGLA01G0198700, ORGLA08G0231400, ORGLA05G0034600, ORGLA01G0147400
2. a 1,2-diacyl-sn-glycerol + H2O => a 2-acylglycerol + a fatty acid + H+ (EC 3.1.1.116, 3.1.1.79, 3.1.1.34)
   no enzyme is linked to this step in the database
3. a 2-acylglycerol + H2O => glycerol + a fatty acid + H+ (EC 3.1.1.23, 3.1.1.79)
   enzyme: 2-monoacylglycerol acylhydrolase, encoded by ORGLA01G0060100, ORGLA03G0410300, ORGLA03G0170900, ORGLA03G0055100, ORGLA01G0235500, ORGLA01G0201200, ORGLA01G0125100, ORGLA01G0125400

Genes (98): ORGLA04G0238700, ORGLA04G0243100, ORGLA01G0040500, ORGLA04G0186900, ORGLA04G0195800, ORGLA06G0252700, ORGLA03G0415800, ORGLA04G0152700, ORGLA01G0401000, ORGLA12G0160000, ORGLA12G0141200, ORGLA04G0046400, ORGLA12G0077900, ORGLA12G0015600, ORGLA03G0386600, ORGLA11G0092100, ORGLA11G0014700, ORGLA10G0137500, ORGLA10G0110300, ORGLA10G0118400, ORGLA10G0099200, ORGLA03G0351600, ORGLA10G0017300, ORGLA09G0164000, ORGLA09G0137100, ORGLA09G0142700, ORGLA03G0275400, ORGLA03G0225700, ORGLA03G0225800, ORGLA09G0012800, ORGLA09G0013100, ORGLA09G0017200, ORGLA09G0001100, ORGLA03G0186100, ORGLA03G0143800, ORGLA08G0021500, ORGLA08G0003400, ORGLA07G0199900, ORGLA07G0168600, ORGLA07G0175400, ORGLA03G0047300, ORGLA03G0055200, ORGLA02G0324500, ORGLA02G0292500, ORGLA02G0269200, ORGLA02G0275000, ORGLA02G0257600, ORGLA06G0235800, ORGLA02G0235100, ORGLA02G0235200, ORGLA02G0225700, ORGLA02G0209100, ORGLA06G0182700, ORGLA06G0183700, ORGLA06G0171600, ORGLA02G0136200, ORGLA02G0146900, ORGLA02G0115000, ORGLA02G0115500, ORGLA02G0115600, ORGLA02G0115800, ORGLA06G0153800, ORGLA06G0127000, ORGLA06G0127100, ORGLA06G0080800, ORGLA02G0062600, ORGLA02G0062700, ORGLA06G0093100, ORGLA06G0065700, ORGLA02G0000800, ORGLA06G0078300, ORGLA02G0007200, ORGLA01G0382700, ORGLA06G0031700, ORGLA06G0032400, ORGLA01G0345900, ORGLA01G0300200, ORGLA05G0201300, ORGLA05G0172600, ORGLA05G0145600, ORGLA01G0252400, ORGLA01G0258600, ORGLA05G0129800, ORGLA12G0206400, ORGLA01G0243700, ORGLA01G0224700, ORGLA01G0198700, ORGLA08G0231400, ORGLA05G0034600, ORGLA01G0147400, ORGLA01G0060100, ORGLA03G0410300, ORGLA03G0170900, ORGLA03G0055100, ORGLA01G0235500, ORGLA01G0201200, ORGLA01G0125100, ORGLA01G0125400

Pathway name: triacylglycerol degradation

Identifier: LIPAS-PWY
Synonyms: triacylglyceride degradation; triacylglycerol hydrolysis; lipolysis
Pathway class: Fatty Acid and Lipid Degradation
Linked pathways: a 1-monoglyceride -> monoacylglycerol metabolism; a triglyceride -> diacylglycerol and triacylglycerol biosynthesis
Evidence in the reference record: computational

Summary (from the reference record of this pathway):
Triacylglycerol (TAG) degradation is critical to many plants for which lipids rather than carbohydrates are the major seed storage reserves. The breakdown of the seed storage lipid provides carbon skeletons and energy that can drive postgerminative plant growth before the plant root system and photosynthetic capacity are fully established. TAG degradation occurs in the seed oil body where TAG is deposited and stored. The liberated free fatty acids are transported to glyoxysomes where they are converted to acetyl-CoAs via the beta oxidation pathway (fatty acid β-oxidation II (peroxisome)). The acetyl-CoAs are eventually converted to carbohydrates via glyoxylate cycle (superpathway of glyoxylate cycle and fatty acid degradation). It is generally thought that the hydrolytic attack of TAG primarily occurs at the sn-1 or sn-3 positions but not the sn-2 position. Sn-2 monoacylglycerols are naturally racemized to sn-1 monoacylglycerols to be completely hydrolyzed by monoacylglycerol lipases (pg255 in). Despite the importance of the pathway for plants, there is still not much known about the plant enzymes and genes of the pathway, especially di- and mono-acylglycerol lipases. To date, only an Arabidopsis triacylglycerol lipase has been biochemically and genetically proven to play a role in the breakdown of seed storage TAG during seed germination.
